A KEGG organism pathway
Organism: Edwardsiella sp. LADL05-105 (Prokaryotes > Bacteria > Enterobacteria > Edwardsiella)
Derived from the reference map by orthology, which does not show that the pathway is active here.

[Interactions and regulation (reference wiring, genes placed by orthology)]
  cheA activates cheY by phosphorylation.
  cheY acts indirectly on the complex of fliN + fliM + fliG.
  The complex of fliN + fliM + fliG acts indirectly on the complex of motA + motB.
  cheR activates and inhibits tsr group (tsr, AAZ33_08950 [mcp], AAZ33_17550 [mcp], AAZ33_12000 [tsr], AAZ33_13295 [tsr], AAZ33_15280 [tsr], AAZ33_17705 [tsr], AAZ33_06945 [tap]) by methylation.
  tsr group activates the complex of cheW + cheA.
  cheZ inhibits cheY by dephosphorylation.
  fliN inhibits cheY by dephosphorylation.
  Maltose activates malE.
  D-Ribose activates rbsB.
  Dipeptide activates AAZ33_17670 [dppA].
  AAZ33_17670 [dppA] activates AAZ33_06945 [tap].
  AAZ33_06945 [tap] activates the complex of cheW + cheA.
  Serine activates AAZ33_12000 [tsr] group (tsr, AAZ33_12000 [tsr], AAZ33_13295 [tsr], AAZ33_15280 [tsr], AAZ33_17705 [tsr]).
  AAZ33_12000 [tsr] group activates the complex of cheW + cheA.

[Genes]
  cheR (AAZ33_06950): protein-glutamate O-methyltransferase CheR [K00575; EC 2.1.1.80]
  fliG (AAZ33_11275): flagellar motor switch protein FliG [K02410]
  fliM (AAZ33_11305): flagellar motor switch protein FliM [K02416]
  fliN (AAZ33_11310): flagellar motor switch protein FliN [K02417]
  motA (AAZ33_06920): flagellar motor stator protein MotA [K02556]
  motB (AAZ33_06925): flagellar motor protein MotB [K02557]
  AAZ33_08950: methyl-accepting chemotaxis protein [K03406]
  AAZ33_17550: methyl-accepting chemotaxis protein [K03406]
  cheA (AAZ33_06930): chemotaxis protein CheA [K03407; EC 2.7.13.3]
  cheW (AAZ33_06935): chemotaxis protein CheW [K03408]
  cheY (AAZ33_06960): chemotaxis response regulator CheY [K03413]
  cheZ (AAZ33_06965): chemotaxis protein CheZ [K03414]
  tsr (AAZ33_06940): methyl-accepting chemotaxis protein [K05874]
  AAZ33_12000: methyl-accepting chemotaxis protein [K05874]
  AAZ33_13295: methyl-accepting chemotaxis protein [K05874]
  AAZ33_15280: methyl-accepting chemotaxis protein [K05874]
  AAZ33_17705: methyl-accepting chemotaxis protein [K05874]
  AAZ33_06945: methyl-accepting chemotaxis protein [K05877]
  malE (AAZ33_00975): maltose/maltodextrin ABC transporter substrate-binding protein MalE [K10108]
  rbsB (AAZ33_18240): ribose ABC transporter substrate-binding protein RbsB [K10439]
  AAZ33_17670: ABC transporter substrate-binding protein [K12368]

Name of this pathway: Bacterial chemotaxis - Edwardsiella sp. LADL05-105
KEGG pathway edl02030
Class: Cellular Processes > Cell motility

Chemotaxis is the process by which cells sense chemical gradients in their environment and then move towards more favorable conditions. In chemotaxis, events at the receptors control autophosphorylation of the CheA histidine kinase, and the phosphohistidine is the substrate for the response regulator CheY, which catalyzes the transfer of the phosphoryl group to a conserved aspartate. The resulting CheY-P can interact with the switch mechanism in the motor. This interaction causes a change in behavior, such as in direction or speed of rotation of flagella.
